# Ubiquinone and other terpenoid-quinone biosynthesis - Streptomyces spectabilis
KEGG pathway sspb00130
Organism: Streptomyces spectabilis (Prokaryotes > Bacteria > Actinomycetota > Streptomyces)
The steps and any description are KEGG's general ones. This genome's genes are matched to them by orthology.
Class: Metabolism > Metabolism of cofactors and vitamins

Ubiquinone (UQ), also called coenzyme Q, and plastoquinone (PQ) are electron carriers in oxidative phosphorylation and photosynthesis, respectively. The quinoid nucleus of ubiquinone is derived from the shikimate pathway; 4-hydroxybenzoate is directly formed from chorismate in bacteria, while it can be formed from either chorismate or tyrosine in yeast. The following biosynthesis of terpenoid moiety involves reactions of prenylation, decarboxylation, and three hydroxylations alternating with three methylations. The order of these reactions are somewhat different between bacteria and yeast. Phylloquinone (vitamin K1), menaquinone (vitamin K2), and tocopherol (vitamin E) are fat-soluble vitamins. Phylloquinone is a compound present in all photosynthetic plants serving as a cofactor for photosystem I-mediated electron transport. Menaquinone is an obligatory component of the electron-transfer pathway in bacteria.

## Menaquinone biosynthesis, futalosine pathway (module M00930, complete in this genome)
1) Chorismate => 3-[(1-Carboxyvinyl)oxy]benzoate. Chorismate <=> 3-[(1-Carboxyvinyl)oxy]benzoate + H2O (R10666, EC 4.2.1.151). Catalysed by chorismate dehydratase: CP982_24535.
2) 3-[(1-Carboxyvinyl)oxy]benzoate => 6-Amino-6-deoxyfutalosine. S-Adenosyl-L-methionine + 3-[(1-Carboxyvinyl)oxy]benzoate + H2O <=> 6-Amino-6-deoxyfutalosine + L-Methionine + HCO3- (R10667, EC 2.5.1.120). Catalysed by aminodeoxyfutalosine synthase: mqnE (CP982_24300).
3) 6-Amino-6-deoxyfutalosine => Futalosine. 6-Amino-6-deoxyfutalosine + H2O <=> Futalosine + Ammonia (R10695, EC 3.5.4.40). Catalysed by aminodeoxyfutalosine deaminase: CP982_30100.
4) Futalosine => Dehypoxanthine futalosine. Futalosine + H2O <=> Dehypoxanthine futalosine + Hypoxanthine (R08587, EC 3.2.2.26). Catalysed by futalosine hydrolase: CP982_19680.
5) Dehypoxanthine futalosine => Cyclic dehypoxanthine futalosine. Dehypoxanthine futalosine + S-Adenosyl-L-methionine <=> Cyclic dehypoxanthine futalosine + 5'-Deoxyadenosine + L-Methionine (R08588, EC 1.21.98.1). Catalysed by cyclic dehypoxanthinyl futalosine synthase: mqnC (CP982_24690).
6) Cyclic dehypoxanthine futalosine => 1,4-Dihydroxy-6-naphthoate. Cyclic dehypoxanthine futalosine <=> 1,4-Dihydroxy-6-naphthoate + Glycerone (R08589, EC 4.1.99.29). Catalysed by 5,8-dihydroxy-2-naphthoate synthase: CP982_19685.

## Further reactions
- Chorismate <=> Isochorismate (R01717, EC 5.4.4.2). Catalysed by isochorismate synthase: dhbC (CP982_03930).
- 4-Hydroxybenzoate + all-trans-Polyprenyl diphosphate => 4-Hydroxy-3-polyprenylbenzoate. all-trans-Polyprenyl diphosphate + 4-Hydroxybenzoate <=> 4-Hydroxy-3-polyprenylbenzoate + Diphosphate (R05000, EC 2.5.1.39). Catalysed by 4-hydroxybenzoate polyprenyltransferase: CP982_24285.
- 2-Methoxy-6-all-trans-polyprenyl-1,4-benzoquinol => 5-Methoxy-2-methyl-3-(all-trans-polyprenyl)benzene-1,4-diol. S-Adenosyl-L-methionine + 2-Methoxy-6-all-trans-polyprenyl-1,4-benzoquinol <=> S-Adenosyl-L-homocysteine + 5-Methoxy-2-methyl-3-(all-trans-polyprenyl)benzene-1,4-diol (R09737, EC 2.1.1.201). Catalysed by demethylmenaquinone methyltransferase / 2-methoxy-6-polyprenyl-1,4-benzoquinol methylase: CP982_24700.
- Demethylmenaquinol => Menaquinol. Demethylmenaquinol + S-Adenosyl-L-methionine <=> Menaquinol + S-Adenosyl-L-homocysteine (R09736, EC 2.1.1.163). Catalysed by demethylmenaquinone methyltransferase / 2-methoxy-6-polyprenyl-1,4-benzoquinol methylase: CP982_24700.
- 4-Hydroxy-3-polyprenylbenzoate => 2-Polyprenylphenol. 2-Polyprenylphenol + CO2 <=> 4-Hydroxy-3-polyprenylbenzoate (R04985, EC 4.1.1.98). Catalysed by 4-hydroxy-3-polyprenylbenzoate decarboxylase: CP982_24280; flavin prenyltransferase: CP982_24290.
- Phylloquinone => Phylloquinol. Phylloquinone + NADH + H+ <=> Phylloquinol + NAD+ (R03816, EC 1.6.5.2). Catalysed by NAD(P)H dehydrogenase (quinone): CP982_04290; NAD(P)H dehydrogenase (quinone): CP982_28305, CP982_29800; NAD(P)H dehydrogenase (quinone): CP982_21185, CP982_24925.
- Menaquinone => Menaquinol. Menaquinone + H+ + NADH <=> Menaquinol + NAD+ (R02964, EC 1.6.5.2). Catalysed by NAD(P)H dehydrogenase (quinone): CP982_04290; NAD(P)H dehydrogenase (quinone): CP982_28305, CP982_29800; NAD(P)H dehydrogenase (quinone): CP982_21185, CP982_24925.
- 3-(4-Hydroxyphenyl)pyruvate => Homogentisate. 3-(4-Hydroxyphenyl)pyruvate + Oxygen <=> Homogentisate + CO2 (R02521, EC 1.13.11.27). Catalysed by 4-hydroxyphenylpyruvate dioxygenase: hppD (CP982_17315).
- 2-Polyprenyl-6-methoxy-1,4-benzoquinone + S-Adenosyl-L-methionine <=> 2-Polyprenyl-3-methyl-6-methoxy-1,4-benzoquinone + S-Adenosyl-L-homocysteine (R08774). Catalysed by demethylmenaquinone methyltransferase / 2-methoxy-6-polyprenyl-1,4-benzoquinol methylase: CP982_24700.

## Modules complete in this genome
- Menaquinone biosynthesis, futalosine pathway (M00930)
